L-methionine biosynthesis via salvage pathway in Lynx pardinus

Class: Amino-acid biosynthesis. Proteins placed by automatic annotation (unreviewed entries).

Sub-pathway: S-methyl-5-thio-alpha-D-ribose 1-phosphate from S-methyl-5'-thioadenosine (phosphorylase route)
Step 1 of 1: S-methyl-5'-thioadenosine phosphorylase (EC 2.4.2.28). Genes: MTAP (LYPA_23C002350, A0A485N3B0)
  S-methyl-5'-thioadenosine + phosphate = 5-(methylsulfanyl)-alpha-D-ribose 1-phosphate + adenine [RHEA:11852]

Sub-pathway: L-methionine from S-methyl-5-thio-alpha-D-ribose 1-phosphate
Step 3 of 6: acireductone synthase (EC 3.1.3.77). Genes: ENOPH1 (LYPA_23C002529, A0A485NKC8)
  5-methylsulfanyl-2,3-dioxopentyl phosphate + H2O = 1,2-dihydroxy-5-(methylsulfanyl)pent-1-en-3-one + phosphate [RHEA:21700]
Step 5 of 6: acireductone dioxygenase (Fe(2+)-requiring) (EC 1.13.11.54); acireductone dioxygenase (Ni(2+)-requiring) (EC 1.13.11.53). Genes: ADI1 (LYPA_23C017405, A0A485PAJ3)
  1,2-dihydroxy-5-(methylsulfanyl)pent-1-en-3-one + O2 = 4-methylsulfanyl-2-oxobutanoate + formate + 2 H(+) [RHEA:24504]
  1,2-dihydroxy-5-(methylsulfanyl)pent-1-en-3-one + O2 = 3-(methylsulfanyl)propanoate + CO + formate + 2 H(+) [RHEA:14161]
